# 676729964 targets

Organism: Sisymbrium irio
Source: PlantRegMap
Method: promoter scan with the factor's binding motif, no further support

Genes with the motif in their promoter (336):
676718950 676764146 676742244 676717956 676776180 676782890 676710638 676792356 676786912 676775176 676765080 676718400 676756396 676771438 676791740 676705838 676777014 676743184 676700928 676699046 676760964 676759500 676706158 676790346 676721668
676739964 676718148 676710520 676727602 676730988 676793726 676786234 676735436 676775554 676774432 676695374 676791448 676734636 676719862 676773338 676731840 676708734 676724118 676729342 676773136 676783186 676766622 676732568 676731942 676724424
676697604 676706276 676740426 676768924 676787202 676721124 676746022 676718912 676769122 676792118 676740840 676747132 676767970 676737888 676794000 676723532 676751290 676726664 676740912 676780122 676725684 676753380 676773218 676724298 676722948
676755670 676726334 676773074 676719042 676737984 676700050 676739100 676702476 676757676 676751502 676781298 676725472 676701752 676697802 676740522 676718868 676760822 676724020 676706368 676767264 676785758 676757658 676763566 676741602 676715690
676792408 676712774 676765110 676782538 676701088 676779532 676753638 676703740 676737024 676778338 676745258 676718366 676789510 676780820 676790282 676737788 676703304 676754076 676724092 676705798 676761636 676754716 676731658 676709278 676772184
676702584 676735326 676764476 676791700 676705630 676757250 676712646 676761006 676742082 676729984 676793104 676790348 676743088 676715028 676746296 676736274 676761642 676714348 676724178 676753862 676776764 676786236 676761766 676696314 676767398
676708604 676713172 676761374 676750418 676779124 676771852 676715132 676773264 676741142 676696592 676777452 676737026 676719282 676784862 676785192 676704516 676744842 676760508 676736836 676784068 676746556 676712616 676743762 676722716 676748130
676735108 676780456 676778156 676726250 676761962 676750642 676757460 676723922 676696284 676745388 676761994 676742604 676735550 676788056 676763172 676732952 676747540 676777622 676730614 676708406 676749572 676754626 676776382 676754054 676757394
676780120 676774430 676705666 676788582 676794488 676757858 676761054 676727936 676713616 676789976 676793448 676736148 676715594 676720152 676736004 676737050 676786758 676721292 676778842 676775596 676763976 676731724 676726336 676714326 676787954
676786910 676768480 676767784 676711188 676732946 676763438 676748474 676753068 676698248 676790918 676730612 676720838 676785320 676792844 676776350 676741962 676732050 676741032 676698000 676753652 676713670 676717034 676792358 676735542 676791280
676714998 676789714 676753884 676737902 676703842 676701400 676763384 676744602 676696872 676721342 676753808 676749684 676787828 676752336 676750644 676703734 676755000 676751542 676726846 676705618 676765112 676775462 676794132 676727800 676746580
676708626 676721168 676775724 676741942 676697412 676740302 676715554 676733096 676783878 676699430 676729924 676727508 676769502 676718508 676730034 676789512 676736012 676786756 676757898 676789788 676781636 676709846 676731894 676747646 676696806
676704602 676731884 676771094 676711724 676770138 676699554 676775486 676754754 676696358 676760824 676726196 676755380 676714236 676784694 676754828 676781326 676787216 676698178 676724006 676759826 676737434 676726402 676711698 676791452 676793578
676786894 676728932 676765682 676760768 676716016 676782950 676727048 676794002 676706456 676716032 676779958
